A KEGG organism pathway
Organism: Coregonus clupeaformis (lake whitefish) (Eukaryotes > Animals > Fishes > other Teleostei)
Derived from the reference map by orthology, which does not show that the pathway is active here.

Genes
121570067: C-C chemokine receptor type 5 [K04180]
121586243: C-C chemokine receptor type 5-like [K04180]
121534725: C-X-C chemokine receptor type 4 [K04189]
121536227: C-X-C chemokine receptor type 4-like [K04189]
121555914: C-X-C chemokine receptor type 4-like [K04189]
121581559: C-X-C chemokine receptor type 4-like [K04189]

This pathway is Virion - Human immunodeficiency virus - Coregonus clupeaformis (lake whitefish).
KEGG pathway cclu03260
Class: Genetic Information Processing > Information processing in viruses
